RNA processing > messenger ribonucleoparticle (mRNP) export > TREX/THO mRNP trafficking complex > THO subcomplex > component THOC5
Tripterygium wilfordii, MapMan bin assignment (PLAZA 5.0)

Identifier: 16.10.1.1.4
Parent bin: RNA processing > messenger ribonucleoparticle (mRNP) export > TREX/THO mRNP trafficking complex > THO subcomplex

Genes assigned to this bin (2):
- TWI36G0852
- TWI56G0235
